# Aminobenzoate degradation - Burkholderia glumae BGR1
KEGG pathway bgl00627
Organism: Burkholderia glumae BGR1 (Prokaryotes > Bacteria > Betaproteobacteria > Burkholderia)
Genes are placed on KEGG's reference pathway by orthology. The organism may not use every step.
Class: Metabolism > Xenobiotics biodegradation and metabolism

## Anthranilate degradation, anthranilate => catechol (module M00637, complete in this genome)
1. Anthranilate => Catechol. Anthranilate + Oxygen + NADH + H+ <=> Catechol + Ammonia + CO2 + NAD+ (R00823, EC 1.14.12.1). Catalysed by anthranilate 1,2-dioxygenase (deaminating, decarboxylating) large subunit: bglu_2g21230; anthranilate 1,2-dioxygenase (deaminating, decarboxylating) small subunit: bglu_2g21220; anthranilate 1,2-dioxygenase reductase component: bglu_2g21210. Alternatively: Anthranilate + Oxygen + NADPH + H+ <=> Catechol + Ammonia + CO2 + NADP+ (R00825, EC 1.14.12.1). Catalysed by anthranilate 1,2-dioxygenase (deaminating, decarboxylating) large subunit: bglu_2g21230; anthranilate 1,2-dioxygenase (deaminating, decarboxylating) small subunit: bglu_2g21220; anthranilate 1,2-dioxygenase reductase component: bglu_2g21210.

## Further reactions
  Benzoyl phosphate => Benzoate. Benzoyl phosphate + H2O <=> Benzoate + Orthophosphate (R01421, EC 3.6.1.7). Catalysed by acylphosphatase: bglu_2g22130.
  4-Hydroxy-3-methoxy-benzaldehyde => Vanillate. 4-Hydroxy-3-methoxy-benzaldehyde + NAD+ + H2O <=> Vanillate + NADH + H+ (R05699, EC 1.2.1.67). Catalysed by vanillin dehydrogenase: bglu_2g10510.
  Vanillate => 3,4-Dihydroxybenzoate. Vanillate + Oxygen + NADH + H+ <=> 3,4-Dihydroxybenzoate + NAD+ + H2O + Formaldehyde (R05274, EC 1.14.13.82). Catalysed by vanillate monooxygenase: bglu_2g14550; vanillate monooxygenase ferredoxin subunit: bglu_2g14540.
  4-Hydroxybenzaldehyde => 4-Hydroxybenzoate. 4-Hydroxybenzaldehyde + NAD+ + H2O <=> 4-Hydroxybenzoate + NADH + H+ (R01293, EC 1.2.1.28). Catalysed by benzaldehyde dehydrogenase (NAD): bglu_2g06570.
  (S)-4-Hydroxymandelate => 4-Hydroxyphenylglyoxylate. (S)-4-Hydroxymandelate + Acceptor <=> 4-Hydroxyphenylglyoxylate + Reduced acceptor (R04160, EC 1.1.99.31). Catalysed by (S)-mandelate dehydrogenase: bglu_1g22680.
  Links Ferulate and Feruloyl-CoA. Ferulate + CoA + ATP <=> Feruloyl-CoA + Products of ATP breakdown (R05744, EC 6.2.1.34). Catalysed by trans-feruloyl-CoA synthase: bglu_2g10500.
  (S)-Mandelate => alpha-Oxo-benzeneacetic acid. (S)-Mandelate + FMN <=> alpha-Oxo-benzeneacetic acid + Reduced FMN (R07664, EC 1.1.99.31). Catalysed by (S)-mandelate dehydrogenase: bglu_1g22680.
  Benzaldehyde => Benzoate. Benzaldehyde + NAD+ + H2O <=> Benzoate + NADH + H+ (R01419, EC 1.2.1.28). Catalysed by benzaldehyde dehydrogenase (NAD): bglu_2g06570.
  Phenol => 4-Hydroxybenzoate. 4-Hydroxybenzoate <=> Phenol + CO2 (R01238, EC 4.1.1.61). Catalysed by flavin prenyltransferase: bglu_1g04170.
  Nitrobenzene => Catechol. Nitrobenzene + Oxygen + NADH + H+ <=> Catechol + Nitrite + NAD+ (R07706, EC 1.14.12.23). Catalysed by naphthalene 1,2-dioxygenase ferredoxin component: bglu_2g20100.
  Crotonoyl-CoA => (S)-3-Hydroxybutanoyl-CoA. (S)-3-Hydroxybutanoyl-CoA <=> Crotonoyl-CoA + H2O (R03026, EC 4.2.1.17). Catalysed by enoyl-CoA hydratase: bglu_1g04500.
  Thiobenzamide => Thiobenzamide S-oxide. Thiobenzamide + Oxygen + NADPH + H+ <=> Thiobenzamide S-oxide + NADP+ + H2O (R07836, EC 1.14.13.-). Catalysed by monooxygenase: bglu_2g17270.
  Thiobenzamide S-oxide => Thiobenzamide S,S-dioxide. Thiobenzamide S-oxide + NADPH + H+ + Oxygen <=> Thiobenzamide S,S-dioxide + NADP+ + H2O (R07837, EC 1.14.13.-). Catalysed by monooxygenase: bglu_2g17270.
  Benzonitrile => Benzoate. Benzonitrile + 2 H2O <=> Benzoate + Ammonia (R05591, EC 3.5.5.1). Catalysed by nitrilase: bglu_1g01570, bglu_3p0450.
  Benzamide => Benzoate. Benzamide + H2O <=> Benzoate + Ammonia (R05590, EC 3.5.1.4). Catalysed by amidase: bglu_1g02020, bglu_2g00950, bglu_2g14400.

## Other genes on the map
  bglu_2g06560: p-hydroxycinnamoyl CoA hydratase/lyase [K18383; EC 4.1.2.61]
  bglu_2g10520: Enoyl-CoA hydratase/isomerase [K18383; EC 4.1.2.61]

## Modules complete in this genome
  Anthranilate degradation, anthranilate => catechol (M00637)
